Menaquinone biosynthesis in Sphingomonas oligophenolica

Class: Quinol/quinone metabolism. Proteins placed by automatic annotation (unreviewed entries).

Sub-pathway: menaquinol from 1,4-dihydroxy-2-naphthoate
Step 2 of 2: demethylmenaquinone methyltransferase (EC 2.1.1.163); 2-methoxy-6-polyprenyl-1,4-benzoquinol methylase (EC 2.1.1.201). Genes: ubiE (EAH84_08190, A0A502CJE6)
  a 2-demethylmenaquinol + S-adenosyl-L-methionine = a menaquinol + S-adenosyl-L-homocysteine + H(+) [RHEA:42640]
  a 2-methoxy-6-(all-trans-polyprenyl)benzene-1,4-diol + S-adenosyl-L-methionine = a 5-methoxy-2-methyl-3-(all-trans-polyprenyl)benzene-1,4-diol + S-adenosyl-L-homocysteine + H(+) [RHEA:28286]
